phenolic malonylglucosides biosynthesis

Organism: Oropetium thomaeum
Source: OthomaeumCyc enzyme list, placed on PMN pathways by enzyme name (computationally predicted pathway/genome database)

Identifier: PWY-6930
Pathway class: Aromatic Compound Biosynthesis; Metabolic Clusters
Evidence in the reference record: experimental
References: PMID 15860007, 20626660

Summary (from the reference record of this pathway):
General Background Plants must confront many different dangerous xenobiotic compounds in their environments. Often, plant enzymes modify these compounds to change their reactivity and/or subcellular localization in order to render them less toxic [PMID 20626660]. Glycosylation, glutathione conjugation, sulfonylation, and other modifications have been observed in many plant species and their role in detoxification has been compared to xenobiotic modifications that take place in the liver [PMID 7894495]. Sometimes, multiple modifications may be introduced sequentially, such as the glycosylation followed by malonylation depicted in this pathway [PMID 6303788, 1832837, 20626660, 11598135]. About This Pathway Naphthols are phenolic xenobiotic compounds that may be encountered in the soil by plants. Studies on tobacco cultured cells indicate that naphthols are harmful. Not surprisingly, tobacco, as well as several other plant species, including Arabidopsis thaliana, Medicago truncatula, and Oryza sativa (rice) modify naphthols forming compounds such as 2-naphthol 6'-O-malonylglucoside [PMID 15860007, 20626660]. In this pathway, glucosyl moieties are first introduced by glucosyltransferases. When plants are grown in liquid media, glucosylated naphthols are excreted into the solution by some plant species, including Arabidopsis and tobacco [PMID 20626660]. However, malonyltransferases, such as two enzymes identified in Arabidopsis (PMaT1 and PMaT2) and one in tobacco can further modify the glucosylated naphthols to produce malonylated glucosides. In contrast to the glucosides, these doubly modified compounds appear to be retained within plants, presumably within the vacuole [PMID 20626660]. The compounds present in this pathway represent a subset of the products that can be formed by PMaT1 and PMaT2 in vitro. Further work will be required to understand the biologically relevant substrates of these enzymes and to gain a better understanding of how both glycosylation and subsequent malonylation of compounds contribute to plant defense against both xenobiotics and endogenously produced harmful compounds [PMID 20626660].

Steps:
1. 2-naphthol + UDP-α-D-glucose => 2-naphthol glucoside + UDP + H+ (EC 2.4.1.35; RXN-12696)
   no enzyme is linked to this step in the database
2. 2-naphthol glucoside + malonyl-CoA => 2-naphthol 6'-O-malonylglucoside + coenzyme A (EC 2.3.1; RXN-12695)
   enzyme: 2-naphthol glucoside glucoside 6'-O malonyltransferase, encoded by Oropetium_20150105_14958
3. 1-naphthol + UDP-α-D-glucose => 1-naphthol glucoside + UDP + H+ (EC 2.4.1.35; RXN-12698)
   no enzyme is linked to this step in the database
4. 1-naphthol glucoside + malonyl-CoA => 1-naphthol 6'-O-malonylglucoside + coenzyme A (EC 2.3.1; RXN-12697)
   enzyme: 1-naphthol glucoside glucoside 6'-O malonyltransferase, encoded by Oropetium_20150105_14958
5. 4-methylumbelliferyl glucoside + malonyl-CoA => 4-methylumbelliferone 6'-O-malonylglucoside + coenzyme A (EC 2.3.1; RXN-12699)
   enzyme: 4-methylumbelliferyl glucoside 6'-O malonyltransferase, encoded by Oropetium_20150105_14958

Genes (1): Oropetium_20150105_14958
